Organism: Homo sapiens

Components:
- MAGEB3 (Melanoma-associated antigen B3, UniProt O15480)
- FGF17 (Fibroblast growth factor 17, UniProt O60258)
- ANKRD17 (Ankyrin repeat domain-containing protein 17, UniProt O75179)
- MAGEA1 (Melanoma-associated antigen 1, UniProt P43355)
- IRX4 (Iroquois-class homeodomain protein IRX-4, UniProt P78413)
- ANKHD1 (Ankyrin repeat and KH domain-containing protein 1, UniProt Q8IWZ3)
- MAGEB6 (Melanoma-associated antigen B6, UniProt Q8N7X4)
- RAD54B (DNA repair and recombination protein RAD54B, UniProt Q9Y620)

hu.MAP: huMAP3_10728.1
Evidence: machine learning method evidence used in automatic assertion (ECO:0008004)

Complex: Predicted complex ANKHD1-ANKRD17-FGF17-IRX4 and others
Complex Portal accession: CPX-12643